Synthesis of very long-chain fatty acyl-CoAs

Organism: Drosophila melanogaster
Source: Reactome R-DME-75876; GO: long-chain fatty-acyl-CoA biosynthetic process (GO:0035338)

Inferred computationally, by protein orthology, from the curated human pathway; names of forms and residue numbers follow that pathway's proteins.

References, PMID: 16564093, 22984005, 24753812

Part of: Fatty acyl-CoA biosynthesis

Steps, following the curated links (steps without a link are placed after those that make their inputs):

Step 1. Conversion of palmitic acid to palmitoyl-CoA
Equation: ATP + PALM + CoA-SH -> H2O + AMP + PALM-CoA + PPi
Compartment: cytosol
Enzyme or catalyst: ACSL1,3,5,6 [endoplasmic reticulum membrane], long-chain fatty acid-CoA ligase activity (EC 6.2.1.3)
Where:
  PALM = hexadecanoate
  CoA-SH = coenzyme A(4-)
  PALM-CoA = palmitoyl-CoA(4-)
  ACSL1,3,5,6 = any of Acsl(1-720), ACSL1 (CG3961)
References, PMID: 17681178, 10548543, 17379924
Leads to: step 2

Step 2. ELOVL3,6,7 elongate PALM-CoA and Mal-CoA to 3OOD-CoA
Equation: Mal-CoA + PALM-CoA + H+ -> CO2 + 3OOD-CoA + CoA-SH
Compartment: cytosol
Enzyme or catalyst: ELOVL3,6,7 [endoplasmic reticulum membrane], fatty acid elongase activity (EC 2.3.1.199)
Where:
  Mal-CoA = malonyl-CoA(5-)
  3OOD-CoA = 3-oxooctadecanoyl-CoA(4-)
  ELOVL3,6,7 = any of Baldspot, ELOVL7
References, PMID: 19505953, 21959040, 20937905
Leads to: step 3

Step 3. HSD17B3,12 hydrogenates 3OOD-CoA to 3HODC-CoA
Equation: NADPH + 3OOD-CoA + H+ -> NADP+ + 3HODC-CoA
Compartment: cytosol
Enzyme or catalyst: HSD17B3,12 [endoplasmic reticulum membrane], very-long-chain 3-oxoacyl-CoA reductase activity (EC 1.1.1.330)
Where:
  3HODC-CoA = 3-hydroxyoctadecanoyl-CoA(4-)
  HSD17B3,12 = any of spidey(1-312), Homologues of HSD17B3
  Homologues of HSD17B3 = any of Dmel\CG13284, Dmel\CG31809, Dmel\CG31810, Dmel\CG6012, spidey(1-310)
References, PMID: 12482854, 8075637
Leads to: step 4

Step 4. PTPLs dehydrate VLC3HA-CoA to VLCTDA-CoA
Equation: VLC3HA-CoA -> H2O + 2,3-TE-CoA
Compartment: cytosol
Enzyme or catalyst: PTPLs [endoplasmic reticulum membrane], 3-hydroxyacyl-CoA dehydratase activity (EC 4.2.1.150, 4.2.1.74)
Where:
  VLC3HA-CoA = (R)-3-hydroxyacyl-CoA(4-)
  2,3-TE-CoA = 2,3-trans-enoyl CoA(4-)
  PTPLs = any of Hacd1, Hacd2
References, PMID: 18554506
Leads to: step 5

Step 5. TECR,TECRL dehydrogenate TOD-CoA to ST-CoA
Equation: NADPH + TOD-CoA + H+ -> NADP+ + ST-CoA
Compartment: cytosol
Enzyme or catalyst: TECR (Sc2) [endoplasmic reticulum membrane], very-long-chain fatty acyl-CoA dehydrogenase activity (EC 1.3.8.9)
Where:
  TOD-CoA = trans-2-octadecenoyl-CoA(4-)
  ST-CoA = stearoyl-CoA(4-)
References, PMID: 12482854
Leads on, in another pathway, to: SCD5 desaturates ST-CoA to OLE-CoA (in Fatty acyl-CoA biosynthesis); SCD desaturates ST-CoA to OLE-CoA (in Fatty acyl-CoA biosynthesis)

Step 6. ACSL3,4 ligate CoA to AA to form AA-CoA
Equation: ATP + AA + CoA-SH -> AA-CoA + H2O + AMP + PPi
Compartment: cytosol
Enzyme or catalyst: Acsl(1-711) [endoplasmic reticulum membrane], long-chain fatty acid-CoA ligase activity (EC 6.2.1.3)
Where:
  AA = arachidonate
  AA-CoA = arachidonoyl-CoA(4-)
References, PMID: 12525535, 18003621, 11889465
Leads to: step 7

Step 7. ELOVL1,2,3,5 elongate AA-CoA and Mal-CoA to 3ODCT-CoA
Equation: AA-CoA + Mal-CoA + H+ -> CO2 + 3ODCT-CoA + CoA-SH
Compartment: cytosol
Enzyme or catalyst: ELOVL1,2,3,5 [endoplasmic reticulum membrane], fatty acid elongase activity (EC 2.3.1.199)
Where:
  3ODCT-CoA = (7Z,10Z,13Z,16Z)-3-oxodocosatetraenoyl-CoA(4-)
  ELOVL1,2,3,5 = any of Homologues of ELOVL1, Homologues of ELOVL2, Baldspot, Homologues of ELOVL5
  Homologues of ELOVL1 = any of ELOVL1 (CG31522), ELOVL1 (CG17821), ELOVL1 (CG9459), mElo (CG18609), ELOVL1 (CG31141), ELOVL1 (CG30008), CG9798 (CG31523), ELOVL1 (CG6660), ELOVL1 (CG33110), sit, bond, ELOVL1 (CG5326), ELOVL1 (CG9458), ELOVL1 (CG16904), eloF, ELOVL1 (CG8534), Elovl7
  Homologues of ELOVL2 = any of Elo68beta(1-296), Elo68alpha(1-296)
  Homologues of ELOVL5 = any of Elo68beta(1-299), Elo68alpha(1-299)
References, PMID: 12371743, 20937905

Step 8. ACSF3 ligates CoA-SH to VLCFA
Equation: CoA + ATP + VLCFA -> PPi + AMP + VLCFA-CoA
Compartment: mitochondrial matrix
Enzyme or catalyst: ACSF3, very long-chain fatty acid-CoA ligase activity
Where:
  CoA = coenzyme A(4-)
  VLCFA = very long-chain fatty acid anion
  VLCFA-CoA = very long-chain fatty acyl-CoA(4-)
References, PMID: 17762044

Step 9. ELOVL7 elongates ICS-CoA and Mal-CoA to 3ODC-CoA
Equation: Mal-CoA + ICS-CoA + H+ -> CO2 + 3ODC-CoA + CoA-SH
Compartment: cytosol
Enzyme or catalyst: ELOVL7 [endoplasmic reticulum membrane], fatty acid elongase activity (EC 2.3.1.199)
Where:
  ICS-CoA = icosanoyl-CoA(4-)
  3ODC-CoA = 3-oxodocosanoyl-CoA(4-)
References, PMID: 19826053

Step 10. ACSBG1,2 ligates CoA-SH to VLCFA, forming VLCFA-CoA
Equation: ATP + VLCFA + CoA-SH -> AMP + VLCFA-CoA + PPi
Compartment: cytosol
Enzyme or catalyst: ACSBG1,2, very long-chain fatty acid-CoA ligase activity
Where:
  ACSBG1,2 = any of Homologues of ACSBG1, ACSBG2 (bgm)
  Homologues of ACSBG1 = any of ACSBG1 (bgm), ACSBG1 (hll)
References, PMID: 12975357, 10954726, 16371355

Members (33): Acsf3, Acsl, Baldspot, CG13284, CG16904, CG17821, CG18609, CG30008, CG31141, CG31522, CG31523, CG31809, CG31810, CG33110, CG3961, CG5326, CG6012, CG6660, CG8534, CG9458, CG9459, Elo68alpha, Elo68beta, Elovl7, Hacd1, Hacd2, Sc2, bgm, bond, eloF, hll, sit, spidey